superpathway of pyrimidine deoxyribonucleotides de novo biosynthesis (E. coli)

Organism: Zea mays CML333
Source: MaizeGDB_E2P2_CML333 E2P2 pathway table (computationally predicted pathway/genome database)

Reactions in order:
[pyrimidine deoxyribonucleotides de novo biosynthesis II]
1. formate + CTP + H+ => dCTP + CO2 + H2O (EC 1.1.98.6; RXN0-723)
   no enzyme is linked to this step in the database
2. H+ + H2O + dCTP => ammonium + dUTP (EC 3.5.4.13; DCTP-DEAM-RXN)
   no enzyme is linked to this step in the database
3. formate + UTP + H+ => dUTP + CO2 + H2O (EC 1.1.98.6; RXN0-724)
   no enzyme is linked to this step in the database
4. dUTP + H2O => H+ + dUMP + diphosphate (EC 3.6.1.23, 3.6.1.9; DUTP-PYROP-RXN)
   enzyme: dUTP diphosphatase, encoded by Zm00026ab052480
   follows step 2
5. a 5,10-methylenetetrahydrofolate + dUMP => dTMP + a 7,8-dihydrofolate (EC 2.1.1.45; THYMIDYLATESYN-RXN)
   enzyme: thymidylate synthase, encoded by Zm00026ab112380, Zm00026ab171280, Zm00026ab181230
6. ATP + dTMP => ADP + dTDP (EC 2.7.4.12, 2.7.4.13, 2.7.4.9; DTMPKI-RXN)
   no enzyme is linked to this step in the database
7. ATP + dTDP => ADP + dTTP (EC 2.7.4.6; DTDPKIN-RXN)
   enzyme: nucleoside-diphosphate kinase, encoded by Zm00026ab023580, Zm00026ab091420, Zm00026ab184020, Zm00026ab301030, Zm00026ab348810, Zm00026ab412610
8. CDP + a reduced NrdH glutaredoxin-like protein => dCDP + an oxidized NrdH glutaredoxin-like protein + H2O (EC 1.17.4.1; RIBONUCLEOSIDE-DIP-REDUCTII-RXN)
   no enzyme is linked to this step in the database
   follows step 12
9. UDP + a reduced NrdH glutaredoxin-like protein => dUDP + an oxidized NrdH glutaredoxin-like protein + H2O (EC 1.17.4.1; RXN0-722)
   no enzyme is linked to this step in the database
[pyrimidine deoxyribonucleotides de novo biosynthesis I]
10. UDP + a reduced thioredoxin => dUDP + an oxidized thioredoxin + H2O (EC 1.17.4.1; UDPREDUCT-RXN)
   enzyme: ribonucleoside-diphosphate reductase, encoded by Zm00026ab078520, Zm00026ab274950, Zm00026ab283640, Zm00026ab378470, Zm00026ab382730, Zm00026ab416710
11. ATP + dUDP => ADP + dUTP (EC 2.7.4.6; DUDPKIN-RXN)
   no enzyme is linked to this step in the database
12. H2O + CTP => H+ + phosphate + CDP (EC 3.6.1.15; RXN-12195)
   enzyme: nucleoside-triphosphate phosphatase, encoded by Zm00026ab002480, Zm00026ab018370, Zm00026ab040680, Zm00026ab394300
13. CDP + a reduced thioredoxin => dCDP + an oxidized thioredoxin + H2O (EC 1.17.4.1; CDPREDUCT-RXN)
   no enzyme is linked to this step in the database
14. ATP + dCDP => ADP + dCTP (EC 2.7.4.6; DCDPKIN-RXN)
   enzyme: nucleoside-diphosphate kinase, encoded by Zm00026ab023580, Zm00026ab091420, Zm00026ab184020, Zm00026ab301030, Zm00026ab348810, Zm00026ab412610

Genes (20): Zm00026ab052480, Zm00026ab112380, Zm00026ab171280, Zm00026ab181230, Zm00026ab023580, Zm00026ab091420, Zm00026ab184020, Zm00026ab301030, Zm00026ab348810, Zm00026ab412610, Zm00026ab078520, Zm00026ab274950, Zm00026ab283640, Zm00026ab378470, Zm00026ab382730, Zm00026ab416710, Zm00026ab002480, Zm00026ab018370, Zm00026ab040680, Zm00026ab394300

Identifier: PWY0-166
Pathway class: Pyrimidine Deoxyribonucleotide De Novo Biosynthesis
Sub-pathways: pyrimidine deoxyribonucleotides de novo biosynthesis II; pyrimidine deoxyribonucleotides de novo biosynthesis I
Evidence in the reference record: experimental

Summary (from the reference record of this pathway):
General background: The de novo biosynthesis of pyrimidine deoxyribonucleotides concerns the conversion and interconversion of the pyrimidine ribonucleotides, i.e. UDP and CDP (compare pyrimidine ribonucleotides interconversion) to their various deoxy derivatives. Pyrimidine deoxyribonucleotides are building stones of the DNA and are involved in many other cellular processes considered of vital importance for plant growth and development [PMID 16669783] [PMID 14977572]. About the pathway: Many of the enzymes involved in this pathway have not yet been characterized in Arabidopsis thaliana or in other plants in general. Insofar the pathway as a whole is not fully supported by the scientific literature. Some of the enzymes such as nucleoside-diphosphate kinases (NDK's) contributing to the depicted pathway may overlap functionally with other similar pathways. The AtNDK-2 participating in the modification of pyrimidine and purine nucleotides [PMID 12506203] [PMID 15465053] has been identified and characterized in Arabidopsis thaliana, however, the full biochemical scope in terms of suitable substrates and involvement in other biosyntheses still awaits further research. It has already been shown that NDK's influence phytochrome mediated growth and developmental processes [PMID 15561724], interact with mitogen-activated protein kinases (MAPKs) to mitigate environmental stress caused by reactive oxygen species (ROS) [PMID 12506203] and are involved in auxin-regulated processes [PMID 15927941]. The bi-functional dihydrofolat reductase (DHFR)/thymidylate synthase (TS) involved in the interconversion of dUMP and dTMP pyrimidines has been identified in Arabidopsis however its biochemically characterization remains to be carried out [PMID 8374616]. One of the enzymes committed to catalyze the first steps in this pathway, the interconversion of pyrimidines such as UDP and CDP to their deoxygenated form, i.e. ribonucleotide reductase (RNR - EC 1.17.4.1) has been found to form a heterodimer consisting of two R1 (large subunit) and two R2 (small subunit) components. The large subunit of RNR is encoded by a single gene in Arabidopsis [PMID 7821432] whereas the small subunit of RNR is encoded by a small gene family of three genes [PMID 16399800]. Both subunits have been isolated and characterized [PMID 17346262] and their molecular function to express ribonucleotide reductase activity demonstrated as a protein complex [PMID 10542051].
